# Glutathione metabolism - Croceimicrobium hydrocarbonivorans
KEGG pathway chyd00480
Organism: Croceimicrobium hydrocarbonivorans (Prokaryotes > Bacteria > Bacteroidota > Croceimicrobium)
Genes are placed on KEGG's reference pathway by orthology. The organism may not use every step.
Class: Metabolism > Metabolism of other amino acids

Reactions
* gamma-L-Glutamyl-L-cysteine => Glutathione. ATP + gamma-L-Glutamyl-L-cysteine + Glycine <=> ADP + Orthophosphate + Glutathione (R00497, EC 6.3.2.3). Catalysed by glutathione synthase: gshB (H4K34_00560).
* Glutathione => Glutathione disulfide. Hydrogen peroxide + 2 Glutathione <=> Glutathione disulfide + 2 H2O (R00274, EC 1.11.1.9). Catalysed by glutathione peroxidase: H4K34_02260, H4K34_15850.
* Cys-Gly => Glycine + L-Cysteine. Cys-Gly + H2O <=> L-Cysteine + Glycine (R00899, EC 3.4.11.1, 3.4.11.2, 3.4.13.-). Catalysed by leucyl aminopeptidase: H4K34_07755; aminopeptidase N: H4K34_13030; dipeptidase D: H4K34_18015.
* R-S-Cysteinylglycine => S-Substituted L-cysteine + Glycine. R-S-Cysteinylglycine + H2O <=> S-Substituted L-cysteine + Glycine (R04951, EC 3.4.11.1, 3.4.11.2, 3.4.13.-). Catalysed by leucyl aminopeptidase: H4K34_07755; aminopeptidase N: H4K34_13030; dipeptidase D: H4K34_18015.
* NADP+ => NADPH. Isocitrate + NADP+ <=> 2-Oxoglutarate + CO2 + NADPH + H+ (R00267, EC 1.1.1.42). Catalysed by isocitrate dehydrogenase: H4K34_02410.
* Putrescine => Spermidine. S-Adenosylmethioninamine + Putrescine <=> 5'-Methylthioadenosine + Spermidine (R01920, EC 2.5.1.16). Catalysed by spermidine synthase: H4K34_05130, H4K34_15765.
* Cadaverine => Aminopropylcadaverine. S-Adenosylmethioninamine + Cadaverine <=> 5'-Methylthioadenosine + Aminopropylcadaverine (R08359, EC 2.5.1.16). Catalysed by spermidine synthase: H4K34_05130, H4K34_15765.
